Thymidylate biosynthesis in Anaerostipes hadrus BPB5

Genome GCF_001998765.1 (Clostridia); 4 of 7 orthologous groups present.

- NrdD, Anaerobic ribonucleoside-triphosphate reductase (COG1328; EC 1.1.98.6): DO83_RS06520 (WP_077326186.1, 706 aa), DO83_RS12200 (WP_009204371.1, 729 aa)
  a ribonucleoside 5'-triphosphate + formate + H(+) = a 2'-deoxyribonucleoside 5'-triphosphate + CO2 + H2O
- Dut, dUTP pyrophosphatase (dUTPase) (COG0756; EC 3.6.1.23): DO83_RS07250 (WP_008393019.1, 170 aa)
  dUTP + H2O = dUMP + diphosphate + H(+)
- ThyA, Thymidylate synthase (COG0207; EC 2.1.1.45): DO83_RS10055 (WP_008390644.1, 282 aa)
  dUMP + (6R)-5,10-methylene-5,6,7,8-tetrahydrofolate = 7,8-dihydrofolate + dTMP
- Tmk, Thymidylate kinase (COG0125; EC 2.7.4.9): DO83_RS07535 (WP_008393785.1, 208 aa)
  dTMP + ATP = dTDP + ADP
Not found in this genome: Dcd (COG0717), Dut2 (COG4508), ThyX (COG1351)
